Type II secretion/Type IV pili in Brenneria goodwinii FRB141

Genome GCF_002291445.1 (Gammaproteobacteria); 14 of 27 orthologous groups present.

- GspD, Type II/type III secretion systems/type IV pilus secretin GspD/PulD/PilQ/YscC/InvG/EscC/HrcC,GspD/ SctC family (COG1450): AWC36_RS08800 (WP_095834177.1, 678 aa)
- GspE, Type II secretion system/type IV pilus assembly ATPase GspE/PulE/PilB (COG2804): AWC36_RS23370 (WP_095835608.1, 480 aa)
- GspF, Type II secretion system/type IV pilus membrane platform protein GspF/PulF/PilC (COG1459): AWC36_RS23365 (WP_095835607.1, 401 aa)
- GspL, Type II secretion system/type IV pilus alignment protein GspL/PulL/PilM (COG4972): AWC36_RS21165 (WP_095835402.1, 288 aa)
- GspM, Type II secretion system/type IV pilus alignment protein GspM/PulM/PilN (COG3166): AWC36_RS21170 (WP_183096759.1, 189 aa)
- GspO, Type II secretion system/type IV prepilin peptidase GspO/PulO/PilD (COG1989): AWC36_RS06510 (WP_095833960.1, 286 aa)
- GspO, Type II secretion system/type IV prepilin peptidase GspO/PulO/PilD (COG2165): AWC36_RS01295 (WP_095833360.1, 398 aa), AWC36_RS13860 (WP_095834701.1, 170 aa)
- GspS, Type II secretion system pilotin GspS/PulS/OutS/YacC (COG6002): AWC36_RS01630 (WP_048637790.1, 115 aa)
- ComE, Type II secretion system/DNA uptake membrane channel ComE/HofQ (COG4796): AWC36_RS21185 (WP_236840254.1, 415 aa)
- PulJ, Type II secretion system protein PulJ/XcpW (COG4795): AWC36_RS13855 (WP_095834700.1, 195 aa)
- PilA, Type IV pilus major pilin PilA (COG4969): AWC36_RS23375 (WP_095835609.1, 148 aa)
- PilF, Type IV pilus assembly pilotin PilF, contains TPR repeats (COG3063): AWC36_RS02195 (WP_095833439.1, 253 aa), AWC36_RS12975 (WP_095835799.1, 1327 aa), AWC36_RS18235 (WP_236840247.1, 1141 aa)
- PilT, Type IV pilus retraction ATPase PilT/PilU (COG2805): AWC36_RS00250 (WP_048637587.1, 331 aa)
- PilV, Type IV pilus minor pilin/pseudopilin PilV (COG4967): AWC36_RS13845 (WP_095834699.1, 133 aa)
Not found in this genome: EpsS (COG6003), FimT (COG4970), GspC (COG3031), GspN (COG6001), PilO (COG3167), FimV (COG3170), PilE (COG4968), PilJ (COG6004), PilW (COG4966), PilX (COG4726), PilY1 (COG3419), PilX2 (COG6006), PilY2 (COG6005)
